Ribosome biogenesis in eukaryotes - Ipomoea triloba (trilobed morning glory)
KEGG pathway itr03008
Organism: Ipomoea triloba (trilobed morning glory) (Eukaryotes > Plants > Eudicots > Morning-glory family)
Projected from a reference pathway through KEGG orthologs, so not all of it need apply to this organism.
Class: Genetic Information Processing > Translation

Genes:
  116001991: putative casein kinase II subunit beta-4 isoform X1 [K03115]
  115996824: putative casein kinase II subunit beta-4 [K03115]
  116014782: putative casein kinase II subunit beta-4 [K03115]
  116027791: casein kinase II subunit beta-3-like isoform X1 [K03115]
  116021116: casein kinase II subunit alpha-2-like [K03097; EC 2.7.11.1]
  116022565: casein kinase II subunit alpha-2 [K03097; EC 2.7.11.1]
  115998934: casein kinase II subunit alpha-2-like [K03097; EC 2.7.11.1]
  116013591: casein kinase II subunit alpha-2-like [K03097; EC 2.7.11.1]
  116013660: casein kinase II subunit alpha-2-like [K03097; EC 2.7.11.1]
  116027729: casein kinase II subunit alpha-2-like [K03097; EC 2.7.11.1]
  115999715: nucleolar protein 6 [K14544]
  116019972: transcriptional regulator ATRX homolog isoform X1 [K14545]
  116002074: WD repeat-containing protein 43 [K14546]
  115995549: WD repeat-containing protein 43 [K14546]
  116022004: WD repeat-containing protein PCN-like [K14548]
  116023245: protein SLOW WALKER 1 [K14549]
  116015604: uncharacterized protein At3g06530 [K14550]
  115996534: WD repeat-containing protein 75 isoform X1 [K14552]
  116004930: U3 small nucleolar RNA-associated protein 18 homolog [K14553]
  116015745: U3 small nucleolar RNA-associated protein 21 homolog [K14554]
  116006908: transducin beta-like protein 3 [K14555]
  116019765: WD repeat-containing protein 3 [K14556]
  116027148: U3 small nucleolar RNA-associated protein 6 homolog [K14557]
  115997079: periodic tryptophan protein 2 [K14558]
  116003654: U3 small nucleolar ribonucleoprotein protein MPP10-like isoform X1 [K14559]
  116011744: U3 small nucleolar ribonucleoprotein protein MPP10-like isoform X1 [K14559]
  116021235: U3 small nucleolar ribonucleoprotein protein IMP3 [K14560]
  116030955: U3 small nucleolar ribonucleoprotein protein IMP4 [K14561]
  116003733: mediator of RNA polymerase II transcription subunit 36a-like [K14563; EC 2.1.1.-]
  116011897: mediator of RNA polymerase II transcription subunit 36a-like [K14563; EC 2.1.1.-]
  116014430: probable mediator of RNA polymerase II transcription subunit 36b [K14563; EC 2.1.1.-]
  115997075: nucleolar protein 56-like [K14564]
  116014366: nucleolar protein 56-like [K14564]
  116032375: probable nucleolar protein 5-2 [K14565]
  116006332: NHP2-like protein 1 [K12845]
  115999753: NHP2-like protein 1 isoform X1 [K12845]
  116004838: H/ACA ribonucleoprotein complex subunit 4-like [K11131; EC 5.4.99.-]
  116016310: H/ACA ribonucleoprotein complex subunit 4-like [K11131; EC 5.4.99.-]
  116016528: H/ACA ribonucleoprotein complex subunit 4-like [K11131; EC 5.4.99.-]
  115996585: H/ACA ribonucleoprotein complex subunit 2-like protein [K11129]
  116026859: H/ACA ribonucleoprotein complex subunit 2-like protein [K11129]
  116032905: putative H/ACA ribonucleoprotein complex subunit 1-like protein 1 [K11128]
  115996547: rRNA-processing protein FCF1 homolog [K14566]
  116001488: uncharacterized protein C57A7.06-like [K14567]
  116006201: ribosomal RNA small subunit methyltransferase NEP1 [K14568; EC 2.1.1.260]
  116019708: ribosome biogenesis protein BMS1 homolog [K14569]
  116002122: RNA cytidine acetyltransferase 1-like [K14521; EC 2.3.1.-]
  116017333: probable RNA 3'-terminal phosphate cyclase-like protein isoform X1 [K11108]
  116022742: uncharacterized protein LOC116022742 [K01164; EC 3.1.26.5]
  115997632: uncharacterized protein LOC115997632 isoform X1 [K01164; EC 3.1.26.5]
  115996207: ribonuclease P protein subunit p29 [K03538; EC 3.1.26.5]
  116007357: probable ribonuclease P/MRP protein subunit POP5 [K03537; EC 3.1.26.5]
  116012388: probable ribonuclease P/MRP protein subunit POP5 [K03537; EC 3.1.26.5]
  116003716: uncharacterized protein LOC116003716 [K03539; EC 3.1.26.5]
  116003540: small RNA degrading nuclease 5 [K14570; EC 3.1.-.-]
  116000367: small RNA degrading nuclease 1-like [K14570; EC 3.1.-.-]
  116004222: oligoribonuclease [K13288; EC 3.1.-.-]
  116020744: 5'-3' exoribonuclease 3 isoform X1 [K12619; EC 3.1.13.-]
  116019728: nucleolar GTP-binding protein 1-like [K06943]
  115995598: nucleolar GTP-binding protein 1 [K06943]
  116030980: nuclear/nucleolar GTPase 2-like [K14537]
  116027643: nuclear/nucleolar GTPase 2-like [K14537]
  116002605: guanine nucleotide-binding protein-like NSN1 [K14538]
  116022569: guanine nucleotide-binding protein-like NSN1 [K14538]
  116006700: cell division control protein 48 homolog C [K14571]
  115996545: midasin [K14572]
  116032415: RNA-binding protein 28 [K14573]
  116030975: RNA-binding protein NOB1 [K11883]
  116002823: GTP-binding nuclear protein Ran/TC4 [K07936]
  116003892: GTP-binding nuclear protein Ran1A-like [K07936]
  115998489: GTP-binding nuclear protein Ran-3 [K07936]
  116018747: protein EXPORTIN 1A-like [K14290]
  116012687: protein EXPORTIN 1A [K14290]
  116030442: 60S ribosomal export protein NMD3 [K07562]
  116030759: eukaryotic translation initiation factor 6-2-like [K03264]
  116004173: eukaryotic translation initiation factor 6-2 [K03264]
  116004168: ribosome maturation protein SBDS-like [K14574]
  116015941: ribosome maturation protein SBDS-like [K14574]
  116025163: elongation factor-like GTPase 1 [K14536; EC 3.6.5.-]
  116016800: GTPase LSG1-2 [K14539; EC 3.6.1.-]
  116025645: adenylate kinase isoenzyme 6 homolog [K18532; EC 2.7.4.3]
  116011160: serine/threonine-protein kinase RIO1-like [K07178; EC 2.7.11.1]
  116001019: serine/threonine-protein kinase RIO1-like [K07178; EC 2.7.11.1]
  116001188: serine/threonine-protein kinase RIO1-like [K07178; EC 2.7.11.1]
  116001699: serine/threonine-protein kinase rio2 [K07179; EC 2.7.11.1]
  116009107: 18S ribosomal RNA [K01979]
  116028155: 18S ribosomal RNA [K01979]
  116023869: 18S ribosomal RNA [K01979]
  116033724: 28S ribosomal RNA [K01982]
  116028112: 28S ribosomal RNA [K01982]
  116009139: 28S ribosomal RNA [K01982]
  116009138: 28S ribosomal RNA [K01982]
  116028118: 28S ribosomal RNA [K01982]
  116023868: small nucleolar RNA U3 [K14483]
  116033762: small nucleolar RNA U3 [K14483]
  116023866: small nucleolar RNA U3 [K14483]
  116033763: small nucleolar RNA U3 [K14483]
  116033764: small nucleolar RNA U3 [K14483]
